MapMan bin: Protein modification > acetylation > NatA N-terminal acetylase complex > auxiliary component NAA15
Species: Spirodela polyrhiza
Database: MapMan bin assignment (PLAZA 5.0)
Identifier: 18.2.1.2
Parent bin: Protein modification > acetylation > NatA N-terminal acetylase complex

Genes assigned to this bin (1):
- Spipo21G0011900
